Organism: Gossypium hirsutum
Source: MapMan bin assignment (PLAZA 5.0)

Genes assigned to this bin (2):
- Gohir.A08G038700
- Gohir.D08G048900

MapMan bin: Protein translocation > nucleus > nucleocytoplasmic transport > nuclear pore complex (NPC) > transmembrane ring > nucleoporin (NDC1)
Identifier: 23.5.1.1.4.2
Parent bin: Protein translocation > nucleus > nucleocytoplasmic transport > nuclear pore complex (NPC) > transmembrane ring
